Organism: Homo sapiens
Evidence: text mining, prediction, high-throughput screens or automatic expansion of pathway diagrams; not curated as such by hand

Text-mined or predicted regulation:
- Transcription factors without a cited paper, each regulates transcription of [this gene product]: CEBPB, FOXA1, RAD21, SMC3 [ENCODE-distal]; CTCF [ENCODE-distal, PAZAR, DoRothEA confidence D]; E2F4, ETS1, STAT1, TFAP2C, ZNF263 [PAZAR, DoRothEA confidence D]; NRF1 [HOCOMOCO, JASPAR, ReMap, DoRothEA confidence C]; REST [ENCODE-proximal]; ZBTB11 [ReMap, DoRothEA confidence D]

Target: FBXL15
Identifier: Q9H469
Protein name: F-box/LRR-repeat protein 15